One subsystem of 144184.3 (emmamglass/ProbioticsAndWomensHealth), a genome-scale metabolic model of Corynebacterium afermentans subsp. lipophilum: 11 reactions and 12 genes.
The model file names no subsystems; reactions are grouped by the subsystem or pathway that their identifiers have in BiGG, VMH, KEGG or MetaCyc, so a group may be only a fragment of its pathway.
Identifiers like acto:C3V41_08570 are KEGG genes, often of other species, which seem to stand in for this genome's matching genes.

- 5-Amino-6--5-phosphoribitylaminouracil + H2O => Phosphate + 4--1-D-Ribitylamino-5-aminouracil in the cytosol. 5-amino-6-(5-phosphoribitylamino)uracil phosphatase (EC 3.1.3.-, 3.1.3.104), encoded by acto:C3V41_08570 or thep:DYI95_000730 or erm:EYR00_04730.
- 4--1-D-Ribitylamino-5-aminouracil + 3-4-dihydroxy-2-butanone4-phosphate => 6-7-Dimethyl-8--1-D-ribityllumazine + 2 H2O + Phosphate + H+ in the cytosol. 5-amino-6-(D-ribitylamino)uracil butanedionetransferase (EC 2.5.1.78), encoded by cuv:CUREI_06475.
- H+ + 2 6-7-Dimethyl-8--1-D-ribityllumazine => Riboflavin + 4--1-D-Ribitylamino-5-aminouracil in the cytosol. 6,7-Dimethyl-8-(1-D-ribityl)lumazine:6,7-dimethyl-8-(1-D-ribityl) (EC 2.5.1.9), encoded by cuv:CUREI_06485.
- Riboflavin + ATP <=> ADP + FMN in the cytosol. ATP:riboflavin 5'-phosphotransferase (EC 2.7.1.26), encoded by cuv:CUREI_07310 or sbr:SY1_23010.
- ATP + FMN => FAD + PPi in the cytosol. ATP:FMN adenylyltransferase (EC 2.7.7.2), encoded by cuv:CUREI_07310 or sbr:SY1_23010.
- CTP + Riboflavin <=> FMN + CDP in the cytosol. CTP:riboflavin 5'-phosphotransferase (EC 2.7.1.161), encoded by ccai:NAS2_0385.
- H2O + FMN => Phosphate + H+ + Riboflavin in the cytosol. Fmn Hydrolase (EC 3.1.3.-, 3.1.3.102, 3.1.3.2), encoded by erm:EYR00_04730 or ica:Intca_2881.
- NADP + 5-Amino-6--5-phosphoribitylaminouracil <=> NADPH + H+ + 5-Amino-6--5-phosphoribosylaminouracil in the cytosol. 5-Amino-6-(5-Phosphoribitylamino)Uracil:Nadp+ 1'-Oxidoreductase (EC 1.1.1.193), encoded by cuv:CUREI_06490 or sco:SCO6058.
- D-Ribulose5-phosphate => Formate + H+ + 3-4-dihydroxy-2-butanone4-phosphate in the cytosol. 3,4-Dihydroxy-2-butanone 4-phosphate synthase (EC 4.1.99.12), encoded by cuv:CUREI_06480.
- 3 H2O + GTP => PPi + Formate + 3 H+ + 2,5-Diamino-6-(5'-phosphoribosylamino)-4-pyrimidineone in the cytosol. GTP 7,8-8,9-dihydrolase (diphosphate-forming) (EC 3.5.4.25), encoded by cuv:CUREI_06480.
- 2,5-Diamino-6-(5'-phosphoribosylamino)-4-pyrimidineone + H2O + H+ => 5-Amino-6--5-phosphoribosylaminouracil + NH3 in the cytosol. 2,5-Diamino-6-hydroxy-4-(5-phosphoribosylamino)-pyrimidine 2-aminohydrolase (EC 3.5.4.26), encoded by cuv:CUREI_06490.

Subsystem: Riboflavin metabolism